Organism: Dictyobacter vulcani. Proteins placed by automatic annotation (unreviewed entries).

Sub-pathway: (S)-tetrahydrodipicolinate from L-aspartate
Step 1 of 4: aspartate kinase (EC 2.7.2.4). Genes: KDW_12020 (A0A5J4KKT9)
  L-aspartate + ATP = 4-phospho-L-aspartate + ADP [RHEA:23776]

Sub-pathway: L-lysine from DL-2,6-diaminopimelate
Step 1 of 1: diaminopimelate decarboxylase (EC 4.1.1.20). Genes: lysA (KDW_08730, A0A5J4KKJ0)
  meso-2,6-diaminopimelate + H(+) = L-lysine + CO2 [RHEA:15101]

Pathway: L-lysine biosynthesis via DAP pathway (amino-acid biosynthesis) in Dictyobacter vulcani.
